EMBL GEMs Trichococcus collinsii: ATP-driven transport
Organism: Trichococcus collinsii
3 reactions and 8 genes.
The model file names no subsystems; reactions are grouped by the subsystem or pathway that their identifiers have in BiGG, VMH, KEGG or MetaCyc, so a group may be only a fragment of its pathway.

1. L-arginine transport via ABC system, EC 3.6.3.21
   ATP [cytosol] + H2O [cytosol] + L-Arginine [extracellular space] → ADP [cytosol] + L-Arginine [cytosol] + H+ [cytosol] + Phosphate [cytosol]
   Genes: WP_086941783.1 and WP_086987381.1 and WP_086987471.1

2. Raffinose transport via ABC system (import)
   ATP [cytosol] + H2O [cytosol] + Raffinose [extracellular space] → ADP [cytosol] + H+ [cytosol] + Phosphate [cytosol] + Raffinose [cytosol]

3. L-threonine transport via ABC system
   ATP [cytosol] + H2O [cytosol] + L-Threonine [extracellular space] → ADP [cytosol] + H+ [cytosol] + Phosphate [cytosol] + L-Threonine [cytosol]
   Genes: WP_086985593.1 and WP_086985594.1 and WP_086985595.1 and WP_086986017.1 and WP_086986018.1